# Amino acid metabolism > biosynthesis > glutamate family > histidine > bifunctional phosphoribosyl-ATP diphosphatase and phosphoribosyl-AMP cyclohydrolase

Organism: Oryza sativa ssp. indica
Source: MapMan bin assignment (PLAZA 5.0)

Genes assigned to this bin (1):
- OsR498G0100655200.01

Identifier: 4.1.1.2.3
Parent bin: Amino acid metabolism > biosynthesis > glutamate family > histidine
